Pathway: Glyoxylate and dicarboxylate metabolism - Rhodopseudomonas sp. BAL398
KEGG pathway rhol00630
Organism: Rhodopseudomonas sp. BAL398 (Prokaryotes > Bacteria > Alphaproteobacteria > Rhodopseudomonas)
The steps and any description are KEGG's general ones. This genome's genes are matched to them by orthology.
Only part of this genome's gene assignments is listed here.
Class: Metabolism > Carbohydrate metabolism

Glyoxylate cycle (module M00012, complete in this genome)
Step 1: Acetyl-CoA + Oxaloacetate <=> Citrate. Citrate + CoA <=> Acetyl-CoA + H2O + Oxaloacetate (R00351, EC 2.3.3.1). Catalysed by citrate synthase: gltA (RBJ75_06300).
Step 2: Citrate <=> cis-Aconitate. Citrate <=> cis-Aconitate + H2O (R01325, EC 4.2.1.3). Catalysed by aconitate hydratase A / 2-methylisocitrate dehydratase: acnA (RBJ75_19670).
Step 3: cis-Aconitate <=> Isocitrate. Isocitrate <=> cis-Aconitate + H2O (R01900, EC 4.2.1.3). Catalysed by aconitate hydratase A / 2-methylisocitrate dehydratase: acnA.
Step 4: Isocitrate => Glyoxylate. Reaction R00479.
Step 5: Acetyl-CoA + Glyoxylate => (S)-Malate. Reaction R00472 or R00473 then R10612.
Step 6: (S)-Malate <=> Oxaloacetate. (S)-Malate + NAD+ <=> Oxaloacetate + NADH + H+ (R00342, EC 1.1.1.37). Catalysed by malate dehydrogenase: mdh (RBJ75_19720).

Further reactions
  Acetyl-CoA => Acetoacetyl-CoA. 2 Acetyl-CoA <=> CoA + Acetoacetyl-CoA (R00238, EC 2.3.1.9). Catalysed by acetyl-CoA C-acetyltransferase: RBJ75_03380.
  Acetoacetyl-CoA => (R)-3-Hydroxybutanoyl-CoA. (R)-3-Hydroxybutanoyl-CoA + NADP+ <=> Acetoacetyl-CoA + NADPH + H+ (R01977, EC 1.1.1.36). Catalysed by acetoacetyl-CoA reductase: phbB (RBJ75_20870).
  (2S)-Ethylmalonyl-CoA <=> (2R)-Ethylmalonyl-CoA (R09979, EC 5.1.99.1). Catalysed by methylmalonyl-CoA/ethylmalonyl-CoA epimerase: mce (RBJ75_05390).
  (S)-Methylmalonyl-CoA => (R)-Methylmalonyl-CoA. (R)-Methylmalonyl-CoA <=> (S)-Methylmalonyl-CoA (R02765, EC 5.1.99.1). Catalysed by methylmalonyl-CoA/ethylmalonyl-CoA epimerase: mce.
  D-Ribulose 1,5-bisphosphate => 2-Phosphoglycolate + 3-Phospho-D-glycerate. D-Ribulose 1,5-bisphosphate + Oxygen <=> 3-Phospho-D-glycerate + 2-Phosphoglycolate (R03140, EC 4.1.1.39). Catalysed by ribulose-bisphosphate carboxylase large chain: RBJ75_20005, RBJ75_23180; ribulose-bisphosphate carboxylase small chain: RBJ75_12955.
  Glycolate + Oxygen <=> Glyoxylate + Hydrogen peroxide (R00475, EC 1.1.3.15). Catalysed by glycolate dehydrogenase FAD-linked subunit: RBJ75_25345; glycolate dehydrogenase iron-sulfur subunit: glcF (RBJ75_25355).
  Glycine => Ammonia. Glycine + Tetrahydrofolate + NAD+ <=> 5,10-Methylenetetrahydrofolate + Ammonia + CO2 + NADH + H+ (R01221, EC 1.4.1.27). Catalysed by glycine cleavage system P protein (glycine dehydrogenase): gcvP (RBJ75_12135); dihydrolipoyl dehydrogenase: lpdA (RBJ75_06095), lpdA (RBJ75_19770); glycine cleavage system T protein (aminomethyltransferase): gcvT (RBJ75_12125); glycine cleavage system H protein: gcvH (RBJ75_12130), gcvH (RBJ75_21375).
  Formate <=> CO2. Formate + NAD+ <=> H+ + CO2 + NADH (R00519, EC 1.17.1.9). Catalysed by formate dehydrogenase major subunit: fdhF (RBJ75_22840).
  Oxalyl-CoA => Formyl-CoA. Oxalyl-CoA <=> Formyl-CoA + CO2 (R01908, EC 4.1.1.8). Catalysed by oxalyl-CoA decarboxylase: oxc (RBJ75_27905).
  Formyl-CoA => Oxalyl-CoA + Formate. Formyl-CoA + Oxalate <=> Formate + Oxalyl-CoA (R07290, EC 2.8.3.16). Catalysed by formyl-CoA transferase: frc (RBJ75_10495), frc (RBJ75_27895), frc (RBJ75_27915).
  Glycolate => Glyoxylate. Glycolate + Acceptor <=> Glyoxylate + Reduced acceptor (R00476, EC 1.1.99.14). Catalysed by glycolate dehydrogenase FAD-linked subunit: RBJ75_25345; glycolate dehydrogenase iron-sulfur subunit: glcF.
  Acetate => Acetyl-CoA. ATP + Acetate + CoA <=> AMP + Diphosphate + Acetyl-CoA (R00235, EC 6.2.1.1). Catalysed by acetyl-CoA synthetase: acs (RBJ75_19420).
  N-Formylderivatives => Formate. 10-Formyltetrahydrofolate + H2O <=> Formate + Tetrahydrofolate (R00944, EC 3.5.1.10). Catalysed by formyltetrahydrofolate deformylase: purU (RBJ75_10175), purU (RBJ75_13295).

Modules complete in this genome
  Glyoxylate cycle (M00012)
  Glycine cleavage system (M00621)
